Tetrahydrofolate biosynthesis in Salinibacterium amurskyense

Class: Cofactor biosynthesis. Proteins placed by automatic annotation (unreviewed entries).

Sub-pathway: 2-amino-4-hydroxy-6-hydroxymethyl-7,8-dihydropteridine diphosphate from 7,8-dihydroneopterin triphosphate
Step 3 of 4: dihydroneopterin aldolase (EC 4.1.2.25). Genes: CLV85_0574 (A0A2M9D6Y0)
  7,8-dihydroneopterin = 6-hydroxymethyl-7,8-dihydropterin + glycolaldehyde [RHEA:10540]
Step 4 of 4: 2-amino-4-hydroxy-6-hydroxymethyldihydropteridine diphosphokinase (EC 2.7.6.3). Genes: CLV85_0575 (A0A2M9D6P9)
  6-hydroxymethyl-7,8-dihydropterin + ATP = (7,8-dihydropterin-6-yl)methyl diphosphate + AMP + H(+) [RHEA:11412]

Sub-pathway: 7,8-dihydrofolate from 2-amino-4-hydroxy-6-hydroxymethyl-7,8-dihydropteridine diphosphate and 4-aminobenzoate
Step 1 of 2: dihydropteroate synthase (EC 2.5.1.15). Genes: CLV85_0573 (A0A2M9D6Q2)
  (7,8-dihydropterin-6-yl)methyl diphosphate + 4-aminobenzoate = 7,8-dihydropteroate + diphosphate [RHEA:19949]

Sub-pathway: 5,6,7,8-tetrahydrofolate from 7,8-dihydrofolate
Step 1 of 1: dihydrofolate reductase (EC 1.5.1.3). Genes: CLV85_2627 (A0A2M9D1V6)
  (6S)-5,6,7,8-tetrahydrofolate + NADP(+) = 7,8-dihydrofolate + NADPH + H(+) [RHEA:15009]

Not placed at a step:
Other members. Genes: CLV85_2446 (A0A2M9D1D9)
